One carbon pool by folate - Esox lucius (northern pike)
KEGG pathway els00670
Organism: Esox lucius (northern pike) (Eukaryotes > Animals > Fishes > other Teleostei)
Derived from the reference map by orthology, which does not show that the pathway is active here.
Class: Metabolism > Metabolism of cofactors and vitamins

C1-unit interconversion, eukaryotes (module M00141, complete in this genome)
1) Tetrahydrofolate <=> 5,10-Methylenetetrahydrofolate. 5,10-Methylenetetrahydrofolate + Glycine + H2O <=> Tetrahydrofolate + L-Serine (R00945, EC 2.1.2.1). Catalysed by glycine hydroxymethyltransferase: shmt2 (105006194), shmt1 (105030481).
2) 5,10-Methylenetetrahydrofolate <=> 5,10-Methenyltetrahydrofolate. 5,10-Methylenetetrahydrofolate + NADP+ <=> 5,10-Methenyltetrahydrofolate + NADPH (R01220, EC 1.5.1.5). Catalysed by methylenetetrahydrofolate dehydrogenase (NADP+) / methenyltetrahydrofolate cyclohydrolase / formyltetrahydrofolate synthetase: mthfd1b (105015635), 105021712. Alternatively: 5,10-Methylenetetrahydrofolate + NAD+ <=> 5,10-Methenyltetrahydrofolate + NADH (R01218, EC 1.5.1.15). Catalysed by methylenetetrahydrofolate dehydrogenase(NAD+) / 5,10-methenyltetrahydrofolate cyclohydrolase: mthfd2l (105014522), mthfd2 (105026116).
3) 5,10-Methenyltetrahydrofolate <=> 10-Formyltetrahydrofolate. 5,10-Methenyltetrahydrofolate + H2O <=> 10-Formyltetrahydrofolate + H+ (R01655, EC 3.5.4.9). Catalysed by methylenetetrahydrofolate dehydrogenase (NADP+) / methenyltetrahydrofolate cyclohydrolase / formyltetrahydrofolate synthetase: mthfd1b, 105021712; methylenetetrahydrofolate dehydrogenase(NAD+) / 5,10-methenyltetrahydrofolate cyclohydrolase: mthfd2l, mthfd2.
4) 10-Formyltetrahydrofolate <=> Tetrahydrofolate. Tetrahydrofolate + Formate + ATP <=> ADP + Orthophosphate + 10-Formyltetrahydrofolate (R00943, EC 6.3.4.3). Catalysed by methylenetetrahydrofolate dehydrogenase (NADP+) / methenyltetrahydrofolate cyclohydrolase / formyltetrahydrofolate synthetase: mthfd1b, 105021712; monofunctional C1-tetrahydrofolate synthase, mitochondrial: mthfd1l (105017489).

Methionine degradation (module M00035, complete in this genome)
1) L-Methionine => S-Adenosyl-L-methionine. Orthophosphate + Diphosphate + S-Adenosyl-L-methionine <=> ATP + L-Methionine + H2O (R00177, EC 2.5.1.6). Catalysed by S-adenosylmethionine synthetase: 105006852, mat1a (105010620), mat2b (105011308), mat2al (105014809), mat2aa (105014852), mat2ab (105026123).
2) S-Adenosyl-L-methionine => S-Adenosyl-L-homocysteine. S-Adenosyl-L-methionine + DNA cytosine <=> S-Adenosyl-L-homocysteine + 5-Methylcytosine in DNA (R04858, EC 2.1.1.37). Catalysed by DNA (cytosine-5)-methyltransferase 1: dnmt1 (105027800); DNA (cytosine-5)-methyltransferase 3: dnmt3ab (105015448), 105018056.
3) S-Adenosyl-L-homocysteine => L-Homocysteine. S-Adenosyl-L-homocysteine + H2O <=> Adenosine + L-Homocysteine (R00192, EC 3.13.2.1). Catalysed by adenosylhomocysteinase: ahcyl2b (105006388), 105017134, ahcyl1 (105029196), ahcy (105029526).
4) L-Serine + L-Homocysteine => L-Cystathionine. L-Serine + L-Homocysteine <=> L-Cystathionine + H2O (R01290, EC 4.2.1.22). Catalysed by cystathionine beta-synthase: 105027337, cbsa (105031003).

Betaine biosynthesis, choline => betaine (module M00555, complete in this genome)
1) Choline => Betaine aldehyde. Choline + Acceptor <=> Betaine aldehyde + Reduced acceptor (R01025, EC 1.1.99.1). Catalysed by choline dehydrogenase: chdh (105025281).
2) Betaine aldehyde => Betaine. Betaine aldehyde + NAD+ + H2O <=> Betaine + NADH + 2 H+ (R02565, EC 1.2.1.8). Catalysed by aldehyde dehydrogenase family 7 member A1: aldh7a1 (105021749). Alternatively: Betaine aldehyde + NADP+ + H2O <=> Betaine + NADPH + 2 H+ (R02566, EC 1.2.1.8). Catalysed by aldehyde dehydrogenase family 7 member A1: aldh7a1.

Betaine metabolism, animals, betaine => glycine (module M00974, complete in this genome)
1) Betaine => N,N-Dimethylglycine. Betaine + L-Homocysteine <=> N,N-Dimethylglycine + L-Methionine (R02821, EC 2.1.1.5). Catalysed by betaine-homocysteine S-methyltransferase: bhmt (105015174).
2) N,N-Dimethylglycine => Sarcosine. N,N-Dimethylglycine + Tetrahydrofolate + Electron-transferring flavoprotein <=> Sarcosine + 5,10-Methylenetetrahydrofolate + Reduced electron-transferring flavoprotein (R01565, EC 1.5.8.4). Catalysed by dimethylglycine dehydrogenase: dmgdh (105015173).
3) Sarcosine => Glycine. Sarcosine + Tetrahydrofolate + Electron-transferring flavoprotein <=> Glycine + 5,10-Methylenetetrahydrofolate + Reduced electron-transferring flavoprotein (R00611, EC 1.5.8.3). Catalysed by sarcosine dehydrogenase: sardh (105014778).

Further reactions
L-Cystathionine => L-Cysteine. L-Cystathionine + H2O <=> L-Cysteine + Ammonia + 2-Oxobutanoate (R01001, EC 4.4.1.1). Catalysed by cystathionine gamma-lyase: cth (105011420).
5-Methyltetrahydrofolate <=> Tetrahydrofolate. 5-Methyltetrahydrofolate + L-Homocysteine <=> Tetrahydrofolate + L-Methionine (R00946, EC 2.1.1.13). Catalysed by 5-methyltetrahydrofolate--homocysteine methyltransferase: mtr (105025299).
Tetrahydrofolate <=> 5,10-Methylenetetrahydrofolate. [Protein]-S8-aminomethyldihydrolipoyllysine + Tetrahydrofolate <=> Dihydrolipoylprotein + 5,10-Methylenetetrahydrofolate + Ammonia (R04125, EC 2.1.2.10). Catalysed by glycine cleavage system T protein (aminomethyltransferase): amt (105025269).
5,10-Methylenetetrahydrofolate => 5-Methyltetrahydrofolate. 5-Methyltetrahydrofolate + NADP+ <=> 5,10-Methylenetetrahydrofolate + NADPH + H+ (R01224, EC 1.5.1.53). Catalysed by methylenetetrahydrofolate reductase (NADPH): mthfr (105013771).
5,10-Methylenetetrahydrofolate <=> Dihydrofolate. dUMP + 5,10-Methylenetetrahydrofolate <=> Dihydrofolate + dTMP (R02101, EC 2.1.1.45). Catalysed by thymidylate synthase: tyms (105019340).
Dihydrofolate <=> Tetrahydrofolate. Tetrahydrofolate + NAD+ <=> Dihydrofolate + NADH + H+ (R00936, EC 1.5.1.3). Catalysed by dihydrofolate reductase: zgc:153031 (105018154), dhfr (105025402).
Dihydrofolate <=> Tetrahydrofolate. Tetrahydrofolate + NADP+ <=> Dihydrofolate + NADPH + H+ (R00939, EC 1.5.1.3). Catalysed by dihydrofolate reductase: zgc:153031, dhfr.
5,10-Methenyltetrahydrofolate => Folinic acid. Folinic acid <=> 5,10-Methenyltetrahydrofolate + H2O (R02300, EC 2.1.2.10). Catalysed by glycine cleavage system T protein (aminomethyltransferase): amt.
Folinic acid => 5,10-Methenyltetrahydrofolate. ATP + Folinic acid + H+ <=> ADP + Orthophosphate + 5,10-Methenyltetrahydrofolate (R02301, EC 6.3.3.2). Catalysed by 5-formyltetrahydrofolate cyclo-ligase: mthfs (105014453).
5,10-Methenyltetrahydrofolate <=> 5-Formiminotetrahydrofolate. 5-Formiminotetrahydrofolate + H+ <=> 5,10-Methenyltetrahydrofolate + Ammonia (R02302, EC 4.3.1.4). Catalysed by glutamate formiminotransferase / formiminotetrahydrofolate cyclodeaminase: ftcd (105022525).
5-Formiminotetrahydrofolate <=> Tetrahydrofolate. 5-Formiminotetrahydrofolate + L-Glutamate <=> Tetrahydrofolate + N-Formimino-L-glutamate (R02287, EC 2.1.2.5). Catalysed by glutamate formiminotransferase / formiminotetrahydrofolate cyclodeaminase: ftcd.
5,10-Methenyltetrahydrofolate => Tetrahydrofolate. 5'-Phosphoribosylglycinamide + 5,10-Methenyltetrahydrofolate + H2O <=> 5'-Phosphoribosyl-N-formylglycinamide + Tetrahydrofolate (R04326, EC 2.1.2.2). Catalysed by phosphoribosylamine--glycine ligase / phosphoribosylglycinamide formyltransferase / phosphoribosylformylglycinamidine cyclo-ligase: gart (105008058).
Folinic acid => Tetrahydrofolate. Folinic acid + L-Glutamate <=> Tetrahydrofolate + N-Formyl-L-glutamate (R03189, EC 2.1.2.5). Catalysed by glutamate formiminotransferase / formiminotetrahydrofolate cyclodeaminase: ftcd.
10-Formyltetrahydrofolate => Tetrahydrofolate. 10-Formyltetrahydrofolate + NADP+ + H2O <=> Tetrahydrofolate + CO2 + NADPH + H+ (R00941, EC 1.5.1.6). Catalysed by formyltetrahydrofolate dehydrogenase: aldh1l1 (105024789), aldh1l2 (105030469).
10-Formyltetrahydrofolate <=> Tetrahydrofolate. 10-Formyltetrahydrofolate + 5'-Phosphoribosylglycinamide <=> Tetrahydrofolate + 5'-Phosphoribosyl-N-formylglycinamide (R04325, EC 2.1.2.2). Catalysed by phosphoribosylamine--glycine ligase / phosphoribosylglycinamide formyltransferase / phosphoribosylformylglycinamidine cyclo-ligase: gart.
10-Formyltetrahydrofolate <=> Tetrahydrofolate. 10-Formyltetrahydrofolate + 1-(5'-Phosphoribosyl)-5-amino-4-imidazolecarboxamide <=> Tetrahydrofolate + 1-(5'-Phosphoribosyl)-5-formamido-4-imidazolecarboxamide (R04560, EC 2.1.2.3). Catalysed by phosphoribosylaminoimidazolecarboxamide formyltransferase / IMP cyclohydrolase: atic (105019715).
Glycine + S-Adenosyl-L-methionine => Sarcosine + S-Adenosyl-L-homocysteine. S-Adenosyl-L-methionine + Glycine <=> S-Adenosyl-L-homocysteine + Sarcosine (R00367, EC 2.1.1.20). Catalysed by glycine N-methyltransferase: gnmt (105006939).
L-Homocysteine => L-Methionine. S-Methyl-L-methionine + L-Homocysteine <=> 2 L-Methionine (R11063, EC 2.1.1.10). Catalysed by homocysteine S-methyltransferase: zgc:172121 (105011332).
Folate => Tetrahydrofolate. Tetrahydrofolate + 2 NAD+ <=> Folate + 2 NADH + 2 H+ (R00937, EC 1.5.1.3). Catalysed by dihydrofolate reductase: zgc:153031, dhfr.
Folate => Tetrahydrofolate. Tetrahydrofolate + 2 NADP+ <=> Folate + 2 NADPH + 2 H+ (R00940, EC 1.5.1.3). Catalysed by dihydrofolate reductase: zgc:153031, dhfr.
Folate <=> Dihydrofolate. Dihydrofolate + NAD+ <=> Folate + NADH + H+ (R02235, EC 1.5.1.3). Catalysed by dihydrofolate reductase: zgc:153031, dhfr.
Folate <=> Dihydrofolate. Dihydrofolate + NADP+ <=> Folate + NADPH + H+ (R02236, EC 1.5.1.3). Catalysed by dihydrofolate reductase: zgc:153031, dhfr.

Other genes on the map
gldc (105014678): glycine dehydrogenase (decarboxylating), mitochondrial [K00281; EC 1.4.4.2]
dldh (105018623): dihydrolipoyl dehydrogenase, mitochondrial [K00382; EC 1.8.1.4]
gcsha (105022222): glycine cleavage system H protein [K02437]
gcshb (105030171): glycine cleavage system H protein [K02437]

Modules complete in this genome
Methionine degradation (M00035)
C1-unit interconversion, eukaryotes (M00141)
Cysteine biosynthesis, homocysteine + serine => cysteine (M00338)
Betaine biosynthesis, choline => betaine (M00555)
Glycine cleavage system (M00621)
Betaine metabolism, animals, betaine => glycine (M00974)
